Organism: Candida tropicalis MYA-3404. Proteins placed by automatic annotation (unreviewed entries).

Sub-pathway: N-acetyl-alpha-D-glucosamine 1-phosphate from alpha-D-glucosamine 6-phosphate (route I)
Step 1 of 2: glucosamine-phosphate N-acetyltransferase (EC 2.3.1.4). Genes: CTRG_01436 (C5M6F5)
  D-glucosamine 6-phosphate + acetyl-CoA = N-acetyl-D-glucosamine 6-phosphate + CoA + H(+) [RHEA:10292]
Step 2 of 2: phosphoacetylglucosamine mutase (EC 5.4.2.3). Genes: CTRG_03651 (C5MC59)
  N-acetyl-alpha-D-glucosamine 1-phosphate = N-acetyl-D-glucosamine 6-phosphate [RHEA:23804]

Sub-pathway: alpha-D-glucosamine 6-phosphate from D-fructose 6-phosphate
Step 1 of 1: glutamine--fructose-6-phosphate transaminase (isomerizing) (EC 2.6.1.16). Genes: CTRG_02407 (C5MA95)
  D-fructose 6-phosphate + L-glutamine = D-glucosamine 6-phosphate + L-glutamate [RHEA:13237]

Pathway: UDP-N-acetyl-alpha-D-glucosamine biosynthesis (nucleotide-sugar biosynthesis) in Candida tropicalis MYA-3404.
